Organism: Segatella buccae ATCC 33574. Proteins placed by automatic annotation (unreviewed entries).

Sub-pathway: FAD from FMN
Step 1 of 1: FAD synthase (EC 2.7.7.2); riboflavin kinase (EC 2.7.1.26). Genes: ribF (HMPREF6485_0524, E6K4F1)
  FMN + ATP + H(+) = FAD + diphosphate [RHEA:17237]
  riboflavin + ATP = FMN + ADP + H(+) [RHEA:14357]

Pathway: FAD biosynthesis (cofactor biosynthesis) in Segatella buccae ATCC 33574.
